One subsystem of EMBL GEMs Streptococcus pseudoporcinus LQ 940 04, a genome-scale metabolic model of Streptococcus pseudoporcinus LQ 940 04: 3 reactions and 4 genes.
The model file names no subsystems; reactions are grouped by the subsystem or pathway that their identifiers have in BiGG, VMH, KEGG or MetaCyc, so a group may be only a fragment of its pathway.

1. Nicotinate-mononucleotide adenylyltransferase, EC 6.3.5.1
   ATP + Deamino-NAD+ + L-Glutamine + H2O => AMP + L-Glutamate + H+ + NAD+ + Diphosphate  (cytosol)
   Genes: mnmA [WP_007896478_1]

2. Nicotinamide ribonucleotide phosphohydrolase, EC 3.1.3.5
   H2O + NMN => Phosphate + N Ribosylnicotinamide C11H15N2O5  (cytosol)
   Genes: EL147_RS03600 [WP_007893983_1]

3. Purine nucleoside phosphorylase, EC 2.4.2.1
   Phosphate + N Ribosylnicotinamide C11H15N2O5 <=> H+ + Nicotinamide + Alpha-D-Ribose 1-phosphate  (cytosol)
   Genes: EL147_RS01775 [WP_007893133_1] or deoD [WP_007893380_1]

Genes: mnmA, EL147_RS03600, EL147_RS01775, deoD

Subsystem: NAD Metabolism